Organism: Carpinus fangiana
Source: MapMan bin assignment (PLAZA 5.0)

Genes assigned to this bin (1):
- Cfa001917

MapMan bin: Clade-specific metabolism > Brassicaceae > glucosinolate biosynthesis > methylthioalkylmalate dehydrogenase (IPMDH)
Identifier: 30.1.1.4
Parent bin: Clade-specific metabolism > Brassicaceae > glucosinolate biosynthesis
